Organism: Chara braunii
Source: MapMan bin assignment (PLAZA 5.0)

Subgroup 1 (1):
CBR_g19719

MapMan bin: Chromatin organisation > post-translational histone modification > histone lysine methylation > AOD group histone demethylase activities
Identifier: 12.3.3.7
Parent bin: Chromatin organisation > post-translational histone modification > histone lysine methylation
Child terms with annotated genes: Chromatin organisation > post-translational histone modification > histone lysine methylation > AOD group histone demethylase activities > lysine-specific demethylase (LDL/KDM1) (1)
